EMBL GEMs Streptosporangium subroseum CGMCC 4 2132: Putative Transporters
Organism: Streptosporangium subroseum CGMCC 4 2132
3 reactions and 2 genes.
The model file names no subsystems; reactions are grouped by the subsystem or pathway that their identifiers have in BiGG, VMH, KEGG or MetaCyc, so a group may be only a fragment of its pathway.

- D-Glucarate [extracellular space] + H+ [extracellular space] ⇌ D-Glucarate [cytosol] + H+ [cytosol]. D-glucarate transport via proton symport, reversible, encoded by WP_089211319.1.
- 3-hydroxycinnamic acid [extracellular space] + H+ [extracellular space] ⇌ 3-hydroxycinnamic acid [cytosol] + H+ [cytosol]. 3-hydroxycinnamic acid transport via proton symport, reversible, encoded by WP_089211518.1.
- 3-(3-hydroxy-phenyl)propionate [extracellular space] + H+ [extracellular space] ⇌ 3-(3-hydroxy-phenyl)propionate [cytosol] + H+ [cytosol]. 3-(3-hydroxyphenyl)propionate transport via proton symport, reversible, encoded by WP_089211518.1.

Genes: WP_089211319.1, WP_089211518.1